Regulon: Kalax.0127s0010 targets (part 4 of 6)
Species: Kalanchoe marnieriana
Database: PlantRegMap
Method: promoter scan with the factor's binding motif, no further support

Genes with the motif in their promoter, continued:
Kalax.0580s0014, Kalax.1043s0012, Kalax.0089s0023, Kalax.0630s0010, Kalax.0036s0105, Kalax.0069s0066, Kalax.0292s0040, Kalax.0014s0156, Kalax.0128s0033, Kalax.0267s0066, Kalax.0017s0083, Kalax.0105s0073, Kalax.0451s0059, Kalax.0875s0016, Kalax.0568s0003, Kalax.0364s0032, Kalax.0450s0008, Kalax.0584s0014, Kalax.2070s0001, Kalax.0025s0060, Kalax.0670s0020, Kalax.0162s0090, Kalax.0079s0065, Kalax.0698s0020, Kalax.0012s0258,
Kalax.0632s0007, Kalax.0014s0141, Kalax.0739s0014, Kalax.0994s0012, Kalax.0502s0025, Kalax.0522s0003, Kalax.0142s0078, Kalax.0027s0116, Kalax.0403s0033, Kalax.0279s0044, Kalax.0211s0017, Kalax.0002s0123, Kalax.0760s0015, Kalax.1283s0002, Kalax.0168s0062, Kalax.0199s0031, Kalax.0387s0008, Kalax.0016s0002, Kalax.0174s0030, Kalax.0121s0058, Kalax.0327s0032, Kalax.0034s0058, Kalax.0258s0034, Kalax.0319s0015, Kalax.0444s0029,
Kalax.0060s0104, Kalax.0632s0001, Kalax.0006s0088, Kalax.1150s0006, Kalax.0248s0039, Kalax.0497s0004, Kalax.0082s0040, Kalax.0205s0016, Kalax.0159s0039, Kalax.1080s0012, Kalax.0955s0016, Kalax.0302s0037, Kalax.0677s0004, Kalax.0026s0125, Kalax.0026s0188, Kalax.0021s0029, Kalax.0279s0008, Kalax.0168s0061, Kalax.0293s0012, Kalax.0677s0021, Kalax.0493s0011, Kalax.0078s0079, Kalax.0012s0221, Kalax.0087s0066, Kalax.0264s0020,
Kalax.0695s0003, Kalax.0621s0021, Kalax.0481s0022, Kalax.0757s0002, Kalax.0145s0043, Kalax.0173s0033, Kalax.0421s0046, Kalax.0052s0066, Kalax.0279s0041, Kalax.0009s0267, Kalax.0027s0010, Kalax.0019s0152, Kalax.0086s0035, Kalax.0136s0060, Kalax.0220s0037, Kalax.0492s0027, Kalax.0268s0017, Kalax.0351s0037, Kalax.0324s0023, Kalax.0398s0007, Kalax.0319s0018, Kalax.0027s0004, Kalax.1658s0001, Kalax.0121s0023, Kalax.1072s0006,
Kalax.1174s0007, Kalax.1150s0010, Kalax.0660s0031, Kalax.0527s0009, Kalax.0013s0234, Kalax.0144s0028, Kalax.0470s0023, Kalax.0011s0106, Kalax.0815s0010, Kalax.0422s0003, Kalax.0363s0039, Kalax.0189s0064, Kalax.0262s0040, Kalax.1326s0003, Kalax.0386s0012, Kalax.0268s0033, Kalax.0070s0009, Kalax.0166s0054, Kalax.0528s0012, Kalax.0058s0093, Kalax.0329s0040, Kalax.1030s0005, Kalax.0175s0012, Kalax.0156s0014, Kalax.0011s0075,
Kalax.0204s0007, Kalax.0842s0012, Kalax.0167s0009, Kalax.0008s0116, Kalax.0275s0022, Kalax.0203s0051, Kalax.0015s0032, Kalax.0826s0010, Kalax.0034s0077, Kalax.0298s0040, Kalax.0177s0067, Kalax.0006s0177, Kalax.0256s0001, Kalax.1433s0007, Kalax.1052s0011, Kalax.0510s0022, Kalax.0269s0014, Kalax.0230s0017, Kalax.0097s0042, Kalax.0077s0085, Kalax.0144s0055, Kalax.0091s0039, Kalax.0192s0053, Kalax.0267s0015, Kalax.0164s0073,
Kalax.0087s0053, Kalax.0036s0026, Kalax.0999s0006, Kalax.0038s0136, Kalax.0131s0025, Kalax.0078s0046, Kalax.0429s0002, Kalax.0070s0047, Kalax.0442s0052, Kalax.0747s0007, Kalax.0122s0071, Kalax.0565s0018, Kalax.0002s0127, Kalax.0062s0093, Kalax.0216s0034, Kalax.0114s0121, Kalax.1209s0005, Kalax.0204s0057, Kalax.0370s0014, Kalax.0047s0093, Kalax.0399s0022, Kalax.0088s0004, Kalax.0221s0023, Kalax.0050s0099, Kalax.0256s0045,
Kalax.0809s0013, Kalax.0138s0030, Kalax.0016s0174, Kalax.0481s0004, Kalax.0622s0012, Kalax.0691s0009, Kalax.0033s0135, Kalax.0279s0014, Kalax.0068s0096, Kalax.0510s0008, Kalax.0128s0061, Kalax.0196s0024, Kalax.0404s0015, Kalax.0131s0035, Kalax.0739s0004, Kalax.0181s0063, Kalax.0053s0100, Kalax.0371s0047, Kalax.1001s0015, Kalax.0036s0046, Kalax.0415s0024, Kalax.0304s0017, Kalax.0383s0037, Kalax.0218s0006, Kalax.0081s0101,
Kalax.0056s0117, Kalax.0975s0008, Kalax.0159s0040, Kalax.0049s0109, Kalax.1124s0008, Kalax.0387s0037, Kalax.0492s0019, Kalax.1831s0001, Kalax.0658s0022, Kalax.0022s0081, Kalax.0566s0002, Kalax.0383s0026, Kalax.0034s0079, Kalax.0349s0012, Kalax.0474s0007, Kalax.0073s0022, Kalax.0317s0043, Kalax.0488s0007, Kalax.1174s0003, Kalax.0360s0057, Kalax.0003s0112, Kalax.0014s0036, Kalax.0246s0024, Kalax.0044s0061, Kalax.0373s0034,
Kalax.0250s0010, Kalax.0016s0148, Kalax.0130s0041, Kalax.0379s0002, Kalax.0072s0078, Kalax.0379s0029, Kalax.1159s0002, Kalax.0672s0020, Kalax.0321s0032, Kalax.0109s0025, Kalax.1566s0002, Kalax.0078s0021, Kalax.0723s0013, Kalax.0087s0083, Kalax.0500s0002, Kalax.0268s0028, Kalax.0055s0143, Kalax.0139s0001, Kalax.1945s0002, Kalax.0508s0010, Kalax.0615s0002, Kalax.0036s0003, Kalax.0152s0012, Kalax.1191s0002, Kalax.0377s0053,
Kalax.0124s0050, Kalax.1133s0004, Kalax.0352s0024, Kalax.0117s0047, Kalax.0104s0004, Kalax.0016s0065, Kalax.0029s0143, Kalax.0225s0067, Kalax.0710s0007, Kalax.0072s0039, Kalax.1398s0002, Kalax.0757s0008, Kalax.0142s0048, Kalax.0132s0061, Kalax.0288s0012, Kalax.0566s0024, Kalax.0487s0022, Kalax.0303s0031, Kalax.0067s0105, Kalax.0009s0110, Kalax.0033s0134, Kalax.0124s0063, Kalax.0905s0003, Kalax.0039s0051, Kalax.0343s0011,
Kalax.0089s0049, Kalax.0311s0024, Kalax.1016s0001, Kalax.0655s0005, Kalax.0201s0033, Kalax.1258s0004, Kalax.0181s0037, Kalax.0560s0018, Kalax.0160s0018, Kalax.0810s0020, Kalax.0383s0030, Kalax.0291s0031, Kalax.1254s0011, Kalax.0310s0060, Kalax.0061s0048, Kalax.0772s0011, Kalax.0851s0002, Kalax.0028s0046, Kalax.0058s0072, Kalax.0815s0009, Kalax.0010s0143, Kalax.0034s0164, Kalax.1466s0003, Kalax.1012s0011, Kalax.0121s0043,
Kalax.0292s0002, Kalax.0341s0016, Kalax.0045s0093, Kalax.0168s0073, Kalax.1002s0008, Kalax.0063s0144, Kalax.0028s0145, Kalax.0375s0024, Kalax.0004s0172, Kalax.0805s0020, Kalax.0011s0016, Kalax.0195s0016, Kalax.0289s0005, Kalax.0122s0056, Kalax.0719s0014, Kalax.1002s0002, Kalax.0159s0030, Kalax.0170s0036, Kalax.0085s0025, Kalax.0601s0016, Kalax.0915s0006, Kalax.0115s0075, Kalax.0689s0007, Kalax.0661s0014, Kalax.0003s0087,
Kalax.0322s0022, Kalax.0015s0135, Kalax.0042s0143, Kalax.0107s0049, Kalax.0151s0008, Kalax.0021s0108, Kalax.0115s0063, Kalax.0304s0034, Kalax.0398s0011, Kalax.0418s0008, Kalax.0046s0038, Kalax.0095s0061, Kalax.0015s0009, Kalax.0456s0013, Kalax.0326s0014, Kalax.0052s0111, Kalax.0044s0092, Kalax.0429s0021, Kalax.1300s0007, Kalax.0286s0022, Kalax.0301s0007, Kalax.0147s0042, Kalax.0237s0021, Kalax.0161s0041, Kalax.1739s0003,
Kalax.0217s0079, Kalax.0256s0051, Kalax.0006s0255, Kalax.0348s0036, Kalax.0269s0031, Kalax.0322s0026, Kalax.0270s0021, Kalax.0260s0032, Kalax.0335s0005, Kalax.0155s0006, Kalax.0497s0003, Kalax.0288s0032, Kalax.1664s0001, Kalax.0725s0009, Kalax.0578s0015, Kalax.1489s0006, Kalax.0710s0002, Kalax.0027s0127, Kalax.0554s0028, Kalax.0155s0039, Kalax.0210s0024, Kalax.0011s0188, Kalax.0448s0012, Kalax.0746s0002, Kalax.0446s0004,
Kalax.0662s0008, Kalax.0573s0002, Kalax.0310s0005, Kalax.0256s0014, Kalax.0463s0010, Kalax.0191s0031, Kalax.0002s0327, Kalax.1115s0005, Kalax.0057s0037, Kalax.0105s0079, Kalax.1676s0003, Kalax.0317s0013, Kalax.0544s0030, Kalax.1401s0003, Kalax.0031s0043, Kalax.0020s0164, Kalax.0206s0024, Kalax.1202s0002, Kalax.0097s0083, Kalax.0341s0037, Kalax.0432s0031, Kalax.0853s0005, Kalax.0013s0071, Kalax.0019s0103, Kalax.0693s0009,
Kalax.0442s0043, Kalax.0014s0030, Kalax.0502s0006, Kalax.0547s0019, Kalax.0002s0264, Kalax.1129s0009, Kalax.0150s0028, Kalax.0376s0024, Kalax.0020s0014, Kalax.0064s0013, Kalax.1584s0001, Kalax.0153s0058, Kalax.0105s0012, Kalax.0027s0087, Kalax.0055s0038, Kalax.0028s0190, Kalax.0827s0011, Kalax.0787s0011, Kalax.0084s0088, Kalax.0019s0077, Kalax.0503s0023, Kalax.1116s0006, Kalax.0744s0009, Kalax.0128s0063, Kalax.0380s0009,
Kalax.0063s0088, Kalax.0070s0074, Kalax.0083s0007, Kalax.0481s0010, Kalax.0097s0073, Kalax.0072s0075, Kalax.0132s0072, Kalax.0529s0004, Kalax.0185s0053, Kalax.0146s0068, Kalax.1092s0014, Kalax.0352s0038, Kalax.0031s0015, Kalax.0147s0060, Kalax.1063s0007, Kalax.0127s0017, Kalax.0421s0001, Kalax.0010s0016, Kalax.1354s0002, Kalax.0129s0027, Kalax.0441s0010, Kalax.0683s0016, Kalax.0821s0019, Kalax.0447s0021, Kalax.0156s0010,
Kalax.0232s0048, Kalax.0174s0012, Kalax.0646s0026, Kalax.0719s0002, Kalax.0231s0050, Kalax.0097s0043, Kalax.0475s0008, Kalax.0230s0057, Kalax.0032s0116, Kalax.0012s0090, Kalax.0351s0018, Kalax.0836s0013, Kalax.1074s0010, Kalax.0128s0022, Kalax.0180s0002, Kalax.0258s0045, Kalax.0461s0033, Kalax.0030s0119, Kalax.0098s0053, Kalax.0067s0043, Kalax.0170s0065, Kalax.0139s0031, Kalax.0098s0026, Kalax.0009s0247, Kalax.0145s0002,
Kalax.0256s0022, Kalax.0267s0022, Kalax.0317s0024, Kalax.0807s0004, Kalax.0767s0021, Kalax.0051s0122, Kalax.0109s0027, Kalax.0330s0013, Kalax.0155s0023, Kalax.0925s0010, Kalax.1069s0007, Kalax.0827s0010, Kalax.1806s0001, Kalax.0115s0045, Kalax.0044s0081, Kalax.0488s0003, Kalax.0015s0079, Kalax.0038s0103, Kalax.0097s0069, Kalax.0905s0010, Kalax.0181s0001, Kalax.0178s0075, Kalax.0034s0154, Kalax.0006s0070, Kalax.0011s0172,
Kalax.2162s0001, Kalax.0007s0196, Kalax.0824s0002, Kalax.0056s0075, Kalax.0009s0102, Kalax.0340s0039, Kalax.0300s0005, Kalax.0524s0010, Kalax.0007s0033, Kalax.0602s0012, Kalax.0017s0050, Kalax.0056s0100, Kalax.1283s0003, Kalax.0509s0022, Kalax.0428s0006, Kalax.0241s0062, Kalax.0178s0061, Kalax.0077s0044, Kalax.0375s0056, Kalax.0036s0103, Kalax.0146s0017, Kalax.0076s0007, Kalax.0024s0133, Kalax.0773s0024, Kalax.0373s0033,
Kalax.0017s0059, Kalax.0943s0017, Kalax.1017s0008, Kalax.0660s0016, Kalax.0064s0048, Kalax.0021s0103, Kalax.0003s0273, Kalax.0997s0005, Kalax.0384s0011, Kalax.0821s0022, Kalax.0660s0028, Kalax.0152s0070, Kalax.0247s0052, Kalax.0542s0017, Kalax.0592s0012, Kalax.0196s0063, Kalax.0011s0004, Kalax.0893s0004, Kalax.0009s0156, Kalax.0133s0059, Kalax.0251s0015, Kalax.0203s0029, Kalax.0164s0001, Kalax.1405s0004, Kalax.0132s0008,
Kalax.0634s0010, Kalax.1423s0007, Kalax.0183s0062, Kalax.0201s0024, Kalax.0228s0003, Kalax.1401s0006, Kalax.1591s0003, Kalax.0245s0042, Kalax.1099s0010, Kalax.0152s0069, Kalax.0041s0018, Kalax.0292s0019, Kalax.0365s0008, Kalax.0180s0024, Kalax.0091s0115, Kalax.0154s0012, Kalax.0028s0202, Kalax.0125s0007, Kalax.0239s0027, Kalax.0018s0046, Kalax.0393s0040, Kalax.0529s0017, Kalax.0161s0037, Kalax.0140s0016, Kalax.0881s0013,
Kalax.0479s0011, Kalax.0029s0148, Kalax.0440s0019, Kalax.0016s0073, Kalax.0245s0001, Kalax.0757s0020, Kalax.1270s0005, Kalax.1026s0002, Kalax.0445s0016, Kalax.0292s0035, Kalax.0101s0034, Kalax.0052s0015, Kalax.0003s0070, Kalax.1005s0006, Kalax.0008s0126, Kalax.0084s0028, Kalax.0162s0095, Kalax.0132s0025, Kalax.1116s0010, Kalax.0291s0024, Kalax.0006s0050, Kalax.0160s0015, Kalax.0061s0082, Kalax.0354s0031, Kalax.0541s0021,
Kalax.0154s0042, Kalax.0096s0029, Kalax.0324s0008, Kalax.0034s0061, Kalax.1194s0004, Kalax.0141s0051, Kalax.0097s0036, Kalax.0133s0045, Kalax.0350s0003, Kalax.0442s0025, Kalax.0023s0118, Kalax.0040s0076, Kalax.0874s0002, Kalax.0037s0011, Kalax.0250s0029, Kalax.0005s0212, Kalax.0439s0016, Kalax.0147s0008, Kalax.0044s0036, Kalax.0112s0064, Kalax.0195s0022, Kalax.0847s0013, Kalax.0591s0004, Kalax.0065s0056, Kalax.0285s0045,
Kalax.0084s0075, Kalax.0461s0003, Kalax.0018s0024, Kalax.0166s0052, Kalax.0501s0013, Kalax.0209s0055, Kalax.0002s0268, Kalax.0100s0034, Kalax.0131s0081, Kalax.0103s0069, Kalax.0949s0019, Kalax.1347s0001, Kalax.0012s0044, Kalax.0015s0210, Kalax.0109s0009, Kalax.0579s0024, Kalax.0019s0133, Kalax.0532s0012, Kalax.0246s0014, Kalax.0112s0093, Kalax.0232s0036, Kalax.0185s0029, Kalax.0041s0054, Kalax.0210s0069, Kalax.0190s0044,
Kalax.0033s0141, Kalax.0131s0041, Kalax.1074s0009, Kalax.0168s0071, Kalax.0225s0072, Kalax.0546s0012, Kalax.0104s0090, Kalax.0009s0142, Kalax.0009s0117, Kalax.0030s0019, Kalax.0162s0028, Kalax.0754s0017, Kalax.0575s0024, Kalax.0203s0007, Kalax.0503s0019, Kalax.0342s0025, Kalax.0110s0082, Kalax.0022s0110, Kalax.0004s0267, Kalax.0457s0010, Kalax.0289s0019, Kalax.0962s0004, Kalax.0170s0039, Kalax.0059s0046, Kalax.0906s0004,
Kalax.0234s0029, Kalax.0670s0028, Kalax.0004s0213, Kalax.0870s0009, Kalax.0044s0128, Kalax.0217s0056, Kalax.0040s0056, Kalax.0151s0018, Kalax.0061s0031, Kalax.0029s0130, Kalax.0877s0002, Kalax.1181s0008, Kalax.0390s0014, Kalax.0043s0054, Kalax.0645s0013, Kalax.0748s0014, Kalax.0001s0010, Kalax.0099s0056, Kalax.0211s0051, Kalax.0895s0006, Kalax.0539s0003, Kalax.0074s0070, Kalax.0708s0018, Kalax.0218s0017, Kalax.0283s0018,
Kalax.0306s0008, Kalax.0414s0006, Kalax.0238s0054, Kalax.0183s0063, Kalax.0028s0109, Kalax.0359s0026, Kalax.0544s0002, Kalax.0278s0030, Kalax.1304s0009, Kalax.0005s0126, Kalax.0060s0119, Kalax.0279s0007, Kalax.0954s0004, Kalax.0393s0036, Kalax.0289s0028, Kalax.0026s0122, Kalax.1750s0002, Kalax.0871s0005, Kalax.1399s0002, Kalax.1047s0003, Kalax.0539s0019, Kalax.0857s0016, Kalax.0398s0010, Kalax.0082s0033, Kalax.0202s0034,
Kalax.0110s0057, Kalax.0094s0014, Kalax.0306s0021, Kalax.0711s0013, Kalax.0171s0047, Kalax.0051s0065, Kalax.0670s0032, Kalax.0458s0019, Kalax.0328s0044, Kalax.0112s0066, Kalax.0046s0003, Kalax.0171s0024, Kalax.0786s0012, Kalax.0345s0043, Kalax.0203s0031, Kalax.0137s0059, Kalax.0044s0071, Kalax.0457s0032, Kalax.0540s0010, Kalax.0368s0018, Kalax.1045s0008, Kalax.0015s0137, Kalax.0262s0034, Kalax.0195s0071, Kalax.0041s0019,
Kalax.0293s0026, Kalax.0441s0035, Kalax.0421s0024, Kalax.0117s0093, Kalax.0058s0023, Kalax.0031s0125, Kalax.0045s0101, Kalax.0236s0024, Kalax.0281s0030, Kalax.0234s0053, Kalax.0387s0032, Kalax.0709s0009, Kalax.0026s0167, Kalax.0660s0020, Kalax.0699s0004, Kalax.0073s0031, Kalax.0669s0003, Kalax.0043s0012, Kalax.0098s0060, Kalax.0741s0012, Kalax.0085s0010, Kalax.0297s0050, Kalax.0003s0137, Kalax.0153s0003, Kalax.0420s0016,
Kalax.0005s0250, Kalax.0403s0009, Kalax.0659s0010, Kalax.0090s0014, Kalax.0895s0003, Kalax.0200s0012, Kalax.0330s0004, Kalax.0899s0009, Kalax.0974s0004, Kalax.0003s0102, Kalax.1335s0002, Kalax.0884s0009, Kalax.0442s0018, Kalax.0039s0177, Kalax.0109s0014, Kalax.0298s0016, Kalax.0408s0019, Kalax.0111s0079, Kalax.0112s0094, Kalax.0094s0049, Kalax.0145s0026, Kalax.0752s0013, Kalax.0412s0011, Kalax.0354s0002, Kalax.0132s0049,
Kalax.0327s0026, Kalax.0126s0004, Kalax.0898s0012, Kalax.1379s0007, Kalax.1251s0010, Kalax.0016s0228, Kalax.0434s0027, Kalax.0252s0020, Kalax.0669s0019, Kalax.0037s0040, Kalax.0019s0064, Kalax.0670s0036, Kalax.0022s0031, Kalax.0162s0007, Kalax.0058s0081, Kalax.0047s0074, Kalax.0217s0007, Kalax.0433s0021, Kalax.1307s0002, Kalax.0006s0250, Kalax.0121s0031, Kalax.0503s0002, Kalax.0050s0068, Kalax.0585s0012, Kalax.0758s0003,
Kalax.0316s0009, Kalax.0204s0052, Kalax.0151s0055, Kalax.0047s0019, Kalax.0052s0126, Kalax.0014s0152, Kalax.0050s0004, Kalax.0363s0003, Kalax.0106s0007, Kalax.0882s0003, Kalax.0114s0055, Kalax.0072s0071, Kalax.0013s0173, Kalax.0387s0017, Kalax.0006s0274, Kalax.0121s0004, Kalax.0129s0029, Kalax.1079s0005, Kalax.0991s0001, Kalax.0905s0013, Kalax.0164s0092, Kalax.1479s0002, Kalax.0229s0041, Kalax.0421s0014, Kalax.0065s0059,
Kalax.0186s0024, Kalax.0388s0029, Kalax.0033s0021, Kalax.0700s0005, Kalax.0135s0082, Kalax.1322s0004, Kalax.1306s0005, Kalax.0177s0019, Kalax.0229s0018, Kalax.0682s0019, Kalax.0356s0038, Kalax.0271s0019, Kalax.0016s0227, Kalax.0006s0137, Kalax.0744s0004, Kalax.0998s0004, Kalax.0010s0200, Kalax.0136s0015, Kalax.0449s0007, Kalax.0669s0006, Kalax.0130s0062, Kalax.0014s0181, Kalax.0073s0067, Kalax.0345s0030, Kalax.0622s0002,
Kalax.0228s0036, Kalax.0022s0127, Kalax.0829s0005, Kalax.0029s0070, Kalax.0046s0010, Kalax.0049s0089, Kalax.1127s0009, Kalax.0765s0010, Kalax.0031s0035, Kalax.0246s0020, Kalax.0082s0067, Kalax.0262s0018, Kalax.0270s0026, Kalax.0594s0019, Kalax.0150s0001, Kalax.0263s0023, Kalax.0205s0024, Kalax.0703s0010, Kalax.0005s0086, Kalax.0111s0032, Kalax.0027s0035, Kalax.0015s0204, Kalax.1405s0003, Kalax.0758s0002, Kalax.0020s0186,
Kalax.0882s0014, Kalax.0720s0024, Kalax.0033s0085, Kalax.0298s0011, Kalax.0099s0051, Kalax.0822s0015, Kalax.0182s0021, Kalax.0539s0011, Kalax.0262s0051, Kalax.0029s0084, Kalax.0012s0092, Kalax.0199s0065, Kalax.0604s0011, Kalax.0608s0031, Kalax.0111s0051, Kalax.0053s0096, Kalax.0072s0096, Kalax.0539s0022, Kalax.0397s0023, Kalax.0040s0117, Kalax.0407s0025, Kalax.0136s0123, Kalax.0002s0025, Kalax.0450s0022, Kalax.0004s0203,
Kalax.0018s0112, Kalax.0307s0043, Kalax.0109s0081, Kalax.0746s0007, Kalax.0288s0013, Kalax.0312s0011, Kalax.0048s0093, Kalax.0017s0027, Kalax.0029s0119, Kalax.0315s0031, Kalax.0088s0064, Kalax.0345s0007, Kalax.0406s0026, Kalax.0445s0051, Kalax.0054s0020, Kalax.0336s0024, Kalax.0082s0006, Kalax.0077s0082, Kalax.0146s0035, Kalax.0254s0036, Kalax.0027s0058, Kalax.0396s0007, Kalax.0308s0007, Kalax.0549s0003, Kalax.0085s0027,
Kalax.0948s0005, Kalax.0069s0002, Kalax.0283s0042, Kalax.0138s0003, Kalax.0153s0031, Kalax.1130s0005, Kalax.0324s0004, Kalax.0278s0033, Kalax.0451s0054, Kalax.0277s0020, Kalax.0019s0003, Kalax.0106s0055, Kalax.0286s0037, Kalax.0013s0101, Kalax.0255s0029, Kalax.0478s0037, Kalax.0006s0005, Kalax.0585s0022, Kalax.1041s0015, Kalax.0133s0034, Kalax.0164s0035, Kalax.0939s0011, Kalax.0011s0036, Kalax.0025s0001, Kalax.0075s0051,
Kalax.0155s0057, Kalax.0106s0073, Kalax.0835s0023, Kalax.0027s0038, Kalax.1809s0001, Kalax.0021s0023, Kalax.0168s0003, Kalax.0148s0013, Kalax.0997s0009, Kalax.0669s0026, Kalax.0393s0020, Kalax.1222s0010, Kalax.0375s0050, Kalax.0253s0060, Kalax.0384s0014, Kalax.0803s0011, Kalax.0102s0078, Kalax.0252s0039, Kalax.0002s0062, Kalax.1005s0010, Kalax.0109s0042, Kalax.0384s0006, Kalax.0835s0002, Kalax.0451s0024, Kalax.0517s0015,
Kalax.0310s0031, Kalax.0258s0022, Kalax.1161s0011, Kalax.0964s0008, Kalax.0160s0009, Kalax.0119s0014, Kalax.0002s0322, Kalax.0198s0021, Kalax.0124s0061, Kalax.0456s0005, Kalax.0053s0104, Kalax.0696s0018, Kalax.0262s0055, Kalax.0217s0068, Kalax.0008s0190, Kalax.1741s0001, Kalax.0274s0028, Kalax.0409s0012, Kalax.0545s0002, Kalax.0479s0015, Kalax.0029s0089, Kalax.0453s0012, Kalax.0056s0048, Kalax.0218s0076, Kalax.0142s0025,
Kalax.0036s0084, Kalax.0269s0033, Kalax.1395s0002, Kalax.0855s0008, Kalax.0092s0060, Kalax.0891s0009, Kalax.0053s0093, Kalax.0245s0041, Kalax.0816s0018, Kalax.0043s0105, Kalax.0206s0041, Kalax.0163s0010, Kalax.0117s0024, Kalax.0212s0012, Kalax.0407s0017, Kalax.0086s0005, Kalax.0685s0013, Kalax.0426s0006, Kalax.0256s0048, Kalax.0234s0051, Kalax.0336s0022, Kalax.0296s0042, Kalax.0657s0010, Kalax.0580s0020, Kalax.0684s0004,
Kalax.0769s0004, Kalax.0539s0006, Kalax.0540s0011, Kalax.0063s0080, Kalax.0002s0034, Kalax.0006s0168, Kalax.0024s0045, Kalax.0760s0017, Kalax.0477s0006, Kalax.0280s0042, Kalax.0319s0029, Kalax.0892s0015, Kalax.1373s0007, Kalax.0969s0001, Kalax.0177s0069, Kalax.0275s0045, Kalax.1757s0001, Kalax.1025s0008, Kalax.0623s0014, Kalax.1596s0002, Kalax.0196s0012, Kalax.0100s0066, Kalax.0050s0111, Kalax.0159s0054, Kalax.0093s0065,
Kalax.0490s0032, Kalax.0159s0045, Kalax.0284s0028, Kalax.0873s0003, Kalax.0081s0034, Kalax.0010s0210, Kalax.3025s0001, Kalax.0158s0075, Kalax.0444s0012, Kalax.0370s0005, Kalax.0183s0041, Kalax.0005s0185, Kalax.0054s0092, Kalax.0725s0006, Kalax.0277s0048, Kalax.0100s0083, Kalax.0011s0175, Kalax.0005s0273, Kalax.0383s0008, Kalax.0015s0139, Kalax.0362s0037, Kalax.0016s0091, Kalax.0109s0102, Kalax.0821s0021, Kalax.0260s0016,
Kalax.0863s0005, Kalax.0739s0025, Kalax.0034s0173, Kalax.0055s0052, Kalax.0093s0011, Kalax.0025s0114, Kalax.0035s0037, Kalax.0194s0031, Kalax.0437s0008, Kalax.0143s0051, Kalax.0248s0010, Kalax.0030s0005, Kalax.0084s0103, Kalax.0249s0013, Kalax.1092s0004, Kalax.0009s0239, Kalax.0191s0034, Kalax.0291s0015, Kalax.1103s0009, Kalax.0473s0034, Kalax.0393s0032, Kalax.0418s0036, Kalax.0816s0003, Kalax.0984s0006, Kalax.1057s0009,
Kalax.0056s0156, Kalax.1075s0009, Kalax.0497s0009, Kalax.0056s0044, Kalax.1524s0004, Kalax.0618s0018, Kalax.1189s0004, Kalax.0178s0011, Kalax.0142s0037, Kalax.0575s0005, Kalax.0294s0004, Kalax.0056s0047, Kalax.0014s0136, Kalax.1378s0001, Kalax.0749s0013, Kalax.0421s0032, Kalax.0237s0016, Kalax.0142s0007, Kalax.0209s0032, Kalax.0117s0026, Kalax.0147s0072, Kalax.0434s0033, Kalax.0457s0002, Kalax.0277s0060, Kalax.0309s0022,
Kalax.0068s0090, Kalax.0006s0251, Kalax.0497s0019, Kalax.0014s0007, Kalax.0408s0017, Kalax.0402s0045, Kalax.0214s0019, Kalax.0095s0076, Kalax.0002s0203, Kalax.0020s0123, Kalax.0020s0084, Kalax.0157s0046, Kalax.0278s0053, Kalax.0436s0014, Kalax.0169s0030, Kalax.0053s0120, Kalax.0066s0084, Kalax.0928s0016, Kalax.0247s0018, Kalax.0616s0016, Kalax.0756s0012, Kalax.1049s0009, Kalax.0558s0006, Kalax.0380s0025, Kalax.0189s0016,
Kalax.0151s0016, Kalax.0420s0012, Kalax.0895s0001, Kalax.0911s0003, Kalax.0142s0029, Kalax.0370s0027, Kalax.0077s0020, Kalax.0732s0013, Kalax.0225s0071, Kalax.0265s0026, Kalax.0032s0103, Kalax.0178s0044, Kalax.0056s0054, Kalax.0162s0068, Kalax.0965s0001, Kalax.1263s0005, Kalax.0009s0045, Kalax.0622s0003, Kalax.0010s0113, Kalax.0297s0024, Kalax.0038s0066, Kalax.1458s0003, Kalax.0473s0028, Kalax.0508s0014, Kalax.1397s0007,
Kalax.0082s0030, Kalax.0322s0023, Kalax.0596s0013, Kalax.0079s0038, Kalax.0027s0002, Kalax.0870s0001, Kalax.0247s0049, Kalax.1226s0004, Kalax.0365s0011, Kalax.0140s0065, Kalax.0063s0023, Kalax.0028s0189, Kalax.0120s0007, Kalax.0013s0046, Kalax.0286s0023, Kalax.0110s0004, Kalax.0033s0058, Kalax.0110s0024, Kalax.0281s0013, Kalax.0305s0018, Kalax.0205s0081, Kalax.0083s0031, Kalax.0573s0017, Kalax.0429s0025, Kalax.0575s0020,
Kalax.0105s0003, Kalax.0753s0012, Kalax.0196s0100, Kalax.0437s0005, Kalax.0218s0011, Kalax.0573s0010, Kalax.1543s0003, Kalax.0794s0005, Kalax.0833s0021, Kalax.0455s0015, Kalax.0011s0084, Kalax.0703s0008, Kalax.0321s0021, Kalax.0305s0019, Kalax.0016s0145, Kalax.0572s0022, Kalax.0451s0040, Kalax.0104s0047, Kalax.0275s0050, Kalax.1274s0006, Kalax.0027s0139, Kalax.0258s0037, Kalax.0121s0007, Kalax.0171s0036, Kalax.0097s0041,
Kalax.0384s0025, Kalax.0654s0006, Kalax.0026s0130, Kalax.0479s0028, Kalax.0073s0035, Kalax.0282s0007, Kalax.0342s0022, Kalax.0027s0100, Kalax.0112s0033, Kalax.0382s0023, Kalax.0402s0027, Kalax.1261s0003, Kalax.0003s0201, Kalax.0156s0061, Kalax.0476s0027, Kalax.0573s0025, Kalax.0076s0075, Kalax.0317s0014, Kalax.0289s0004, Kalax.0310s0014, Kalax.0442s0009, Kalax.0167s0048, Kalax.0025s0012, Kalax.0238s0026, Kalax.0041s0141,
Kalax.0072s0034, Kalax.0020s0046, Kalax.0003s0221, Kalax.0800s0003, Kalax.0390s0024, Kalax.0041s0117, Kalax.0011s0042, Kalax.0588s0013, Kalax.0028s0102, Kalax.0145s0020, Kalax.0666s0005, Kalax.0373s0007, Kalax.0434s0037, Kalax.0064s0046, Kalax.0211s0027, Kalax.0531s0011, Kalax.0310s0052, Kalax.0316s0024, Kalax.0040s0100, Kalax.0049s0119, Kalax.0194s0043, Kalax.0019s0078, Kalax.0005s0184, Kalax.0093s0087, Kalax.1283s0005,
Kalax.0259s0003, Kalax.0451s0002, Kalax.0592s0017, Kalax.0045s0033, Kalax.0178s0023, Kalax.0042s0054, Kalax.0898s0010, Kalax.0189s0020, Kalax.0002s0267, Kalax.0255s0021, Kalax.0475s0007, Kalax.1192s0004, Kalax.0598s0007, Kalax.0572s0021, Kalax.0051s0032, Kalax.0085s0026, Kalax.0091s0059, Kalax.0239s0048, Kalax.1083s0002, Kalax.0411s0029, Kalax.1633s0001, Kalax.0104s0065, Kalax.0185s0032, Kalax.0387s0055, Kalax.0106s0019,
Kalax.0060s0131, Kalax.0164s0029, Kalax.0020s0197, Kalax.0545s0009, Kalax.0882s0011, Kalax.0279s0058, Kalax.0217s0013, Kalax.0009s0189, Kalax.0032s0094, Kalax.0120s0058, Kalax.0892s0007, Kalax.0013s0241, Kalax.0254s0003, Kalax.0335s0036, Kalax.0006s0160, Kalax.0076s0019, Kalax.0161s0008, Kalax.0048s0091, Kalax.0141s0006, Kalax.0024s0024, Kalax.0522s0025, Kalax.0202s0056, Kalax.0115s0066, Kalax.0128s0054, Kalax.0510s0005,
Kalax.0204s0023, Kalax.0354s0014, Kalax.0085s0043, Kalax.0093s0054, Kalax.0044s0082, Kalax.0276s0048, Kalax.0252s0010, Kalax.0051s0075, Kalax.0704s0026, Kalax.0610s0033, Kalax.0059s0086, Kalax.0022s0163, Kalax.0186s0025, Kalax.0061s0129, Kalax.0167s0058, Kalax.0065s0002, Kalax.0263s0014, Kalax.0225s0037, Kalax.0424s0014, Kalax.0126s0072, Kalax.0337s0024, Kalax.0773s0006, Kalax.0134s0055, Kalax.0782s0006, Kalax.0255s0042,
Kalax.0064s0020, Kalax.0858s0001, Kalax.0513s0017, Kalax.0164s0031, Kalax.0301s0010, Kalax.0516s0005, Kalax.0027s0091, Kalax.0702s0015, Kalax.0659s0014, Kalax.0708s0004, Kalax.1232s0003, Kalax.0032s0006, Kalax.1159s0001, Kalax.0185s0044, Kalax.0180s0052, Kalax.0399s0016, Kalax.0032s0138, Kalax.0048s0071, Kalax.0263s0005, Kalax.0418s0035, Kalax.0444s0011, Kalax.0303s0043, Kalax.0461s0006, Kalax.0203s0004, Kalax.1179s0008,
Kalax.0018s0155, Kalax.0175s0039, Kalax.0982s0005, Kalax.0240s0010, Kalax.0184s0019, Kalax.0214s0025, Kalax.0009s0040, Kalax.0017s0010, Kalax.0045s0049, Kalax.0544s0033, Kalax.0512s0025, Kalax.0118s0086, Kalax.1015s0002, Kalax.0860s0008, Kalax.0056s0105, Kalax.0773s0022, Kalax.0335s0013, Kalax.0492s0016, Kalax.0768s0009, Kalax.0033s0111, Kalax.0905s0007, Kalax.0006s0056, Kalax.0130s0096, Kalax.0523s0009, Kalax.0077s0084,
Kalax.0237s0027, Kalax.0755s0004, Kalax.0298s0057, Kalax.0241s0068, Kalax.0618s0019, Kalax.0190s0043, Kalax.0016s0011, Kalax.0266s0004, Kalax.0698s0007, Kalax.0011s0043, Kalax.0527s0019, Kalax.0542s0004, Kalax.0064s0123, Kalax.0549s0036, Kalax.0164s0061, Kalax.0647s0010, Kalax.1114s0008, Kalax.0389s0012, Kalax.0865s0003, Kalax.0505s0007, Kalax.0168s0064, Kalax.0206s0028, Kalax.0898s0011, Kalax.0855s0013, Kalax.0309s0016,
Kalax.0481s0019, Kalax.0982s0012, Kalax.0510s0015, Kalax.0019s0025, Kalax.0506s0021, Kalax.0013s0044, Kalax.0147s0027, Kalax.0351s0058, Kalax.0116s0002, Kalax.0042s0111, Kalax.0032s0120, Kalax.0382s0021, Kalax.0901s0005, Kalax.0004s0227, Kalax.0265s0012, Kalax.0817s0010, Kalax.0114s0098, Kalax.0093s0073, Kalax.0392s0014, Kalax.0244s0026, Kalax.0210s0018, Kalax.0045s0012, Kalax.0126s0048, Kalax.0631s0006, Kalax.0410s0019,
Kalax.0543s0033, Kalax.0271s0033, Kalax.0189s0017, Kalax.0460s0026, Kalax.0090s0028, Kalax.0019s0130, Kalax.0956s0005, Kalax.0124s0041, Kalax.0364s0031, Kalax.0153s0051, Kalax.0760s0008, Kalax.0649s0009, Kalax.0096s0076, Kalax.0608s0029, Kalax.1161s0005, Kalax.0414s0012, Kalax.0011s0119, Kalax.0120s0041, Kalax.0457s0031, Kalax.0725s0008, Kalax.0527s0021, Kalax.0843s0009, Kalax.0028s0183, Kalax.0714s0012, Kalax.0647s0013,
Kalax.0173s0017, Kalax.0150s0019, Kalax.0523s0020, Kalax.0053s0133, Kalax.0074s0043, Kalax.0029s0168, Kalax.0194s0010, Kalax.0040s0018, Kalax.0854s0019, Kalax.0425s0035, Kalax.0130s0026, Kalax.0241s0055, Kalax.0176s0012, Kalax.0012s0066, Kalax.0011s0077, Kalax.0459s0010, Kalax.0102s0046, Kalax.0095s0031, Kalax.0300s0025, Kalax.0040s0097, Kalax.0543s0015, Kalax.0404s0010, Kalax.0606s0007, Kalax.0024s0162, Kalax.0066s0079,
Kalax.0761s0009, Kalax.0052s0080, Kalax.0857s0002, Kalax.0002s0092, Kalax.1490s0003, Kalax.0017s0111, Kalax.0431s0017, Kalax.0095s0021, Kalax.0053s0068, Kalax.0277s0050, Kalax.0005s0202, Kalax.1471s0002, Kalax.0126s0076, Kalax.0687s0016, Kalax.0167s0055, Kalax.1043s0016, Kalax.0038s0104, Kalax.0752s0019, Kalax.0009s0144, Kalax.0688s0004, Kalax.0335s0018, Kalax.0154s0036, Kalax.1147s0012, Kalax.0425s0006, Kalax.0122s0055,
Kalax.0402s0011, Kalax.0105s0011, Kalax.0628s0018, Kalax.0086s0047, Kalax.0021s0077, Kalax.0917s0011, Kalax.0029s0149, Kalax.0005s0297, Kalax.0008s0120, Kalax.0349s0006, Kalax.1026s0001, Kalax.0461s0023, Kalax.0057s0081, Kalax.0230s0027, Kalax.0050s0035, Kalax.0493s0022, Kalax.0360s0015, Kalax.0162s0042, Kalax.0231s0011, Kalax.0279s0009, Kalax.0451s0047, Kalax.0196s0026, Kalax.0141s0059, Kalax.0677s0020, Kalax.0572s0006,
Kalax.0234s0015, Kalax.0006s0229, Kalax.0031s0009, Kalax.0231s0010, Kalax.0040s0058, Kalax.0285s0058, Kalax.0387s0006, Kalax.0093s0070, Kalax.0912s0007, Kalax.1555s0004, Kalax.1329s0001, Kalax.0796s0009, Kalax.0356s0008, Kalax.0091s0064, Kalax.0248s0005, Kalax.0047s0056, Kalax.0005s0265, Kalax.0527s0022, Kalax.1196s0001, Kalax.0114s0101, Kalax.0011s0159, Kalax.1190s0001, Kalax.0554s0001, Kalax.0849s0008, Kalax.0024s0065,
Kalax.0854s0020, Kalax.0040s0112, Kalax.0100s0080, Kalax.0277s0013, Kalax.0545s0001, Kalax.0013s0221, Kalax.0002s0103, Kalax.1166s0004, Kalax.0887s0004, Kalax.0172s0076, Kalax.0112s0037, Kalax.0254s0034, Kalax.0943s0003, Kalax.0103s0093, Kalax.1588s0004, Kalax.0348s0025, Kalax.0882s0006, Kalax.0184s0007, Kalax.0258s0055, Kalax.0107s0015, Kalax.1478s0003, Kalax.0149s0057, Kalax.0308s0034, Kalax.0461s0001, Kalax.1180s0008,
Kalax.0006s0103, Kalax.0017s0082, Kalax.0607s0009, Kalax.0066s0068, Kalax.0792s0009, Kalax.0310s0043, Kalax.0056s0029, Kalax.1240s0001, Kalax.0028s0153, Kalax.0372s0011, Kalax.0019s0048, Kalax.0585s0019, Kalax.0277s0061, Kalax.0017s0148, Kalax.0027s0160, Kalax.0500s0012, Kalax.0004s0046, Kalax.0211s0037, Kalax.0059s0078, Kalax.0605s0003, Kalax.0062s0102, Kalax.0290s0003, Kalax.0057s0142, Kalax.0357s0023, Kalax.0640s0005
